Asparagine biosynthesis in Raoultella ornithinolytica B6

Genome GCF_000367425.1 (Gammaproteobacteria); 2 of 2 orthologous groups present.

- AsnA, Asparagine synthetase A (COG2502; EC 6.3.1.1): RORB6_RS18700 (WP_004869235.1, 330 aa)
- AsnB, Asparagine synthetase B (glutamine-hydrolyzing) (COG0367; EC 6.3.5.4): RORB6_RS11590 (WP_004859583.1, 554 aa)
